AGORA2 Dorea longicatena ERR2221186: Glycolysis/gluconeogenesis
Organism: Dorea longicatena ERR2221186
33 reactions and 38 genes.

- H2O + Salicin 6-phosphate -> 2-(Hydroxymethyl)phenol + D-Glucose 6-phosphate in the cytosol. 6-phospho-beta-glucosidase (EC 3.2.1.86), encoded by ERR2221186.contigs.RAST.CDS.1419 or ERR2221186.contigs.RAST.CDS.2616. MetaNetX MNXR68225.
- D-Glucose 6-phosphate <-> beta-D-glucose 6-phosphate in the cytosol. alpha-D-Glucose 6-phosphate ketol-isomerase (EC 5.3.1.9), encoded by ERR2221186.contigs.RAST.CDS.184. MetaNetX MNXR69084.
- beta-D-glucose 6-phosphate <-> D-Fructose 6-phosphate in the cytosol. beta-D-Glucose 6-phosphate ketol-isomerase (EC 5.3.1.9), encoded by ERR2221186.contigs.RAST.CDS.184. MetaNetX MNXR82946.
- ATP + D-Fructose 6-phosphate -> ADP + D-Fructose 1,6-bisphosphate + H+ in the cytosol. Phosphofructokinase (EC 2.7.1.11), encoded by ERR2221186.contigs.RAST.CDS.2519 or ERR2221186.contigs.RAST.CDS.1969 or ERR2221186.contigs.RAST.CDS.2548 or ERR2221186.contigs.RAST.CDS.798. MetaNetX MNXR102507.
- D-Fructose 1,6-bisphosphate <-> Dihydroxyacetone phosphate + Glyceraldehyde 3-phosphate in the cytosol. Fructose-Bisphosphate Aldolase (EC 4.1.2.13), encoded by ERR2221186.contigs.RAST.CDS.311 or ERR2221186.contigs.RAST.CDS.2273. Rhea 14732; KEGG R01068; MetaNetX MNXR99459.
- Dihydroxyacetone phosphate <-> Glyceraldehyde 3-phosphate in the cytosol. Triose-Phosphate Isomerase (EC 5.3.1.1), encoded by ERR2221186.contigs.RAST.CDS.1744 or ERR2221186.contigs.RAST.CDS.334 or ERR2221186.contigs.RAST.CDS.2252. KEGG R01015; MetaNetX MNXR104918.
- Glyceraldehyde 3-phosphate + NAD+ + phosphate <-> 3-Phospho-D-glyceroyl phosphate + H+ + NADH in the cytosol. Glyceraldehyde-3-Phosphate Dehydrogenase (EC 1.2.1.12, 1.2.1.59), encoded by ERR2221186.contigs.RAST.CDS.1742 or ERR2221186.contigs.RAST.CDS.523. Rhea 10303; KEGG R01061; MetaNetX MNXR100040.
- 3-Phospho-D-glyceroyl phosphate + H2O -> 3-Phospho-D-glycerate + H+ + phosphate in the cytosol. Acylphosphatase (EC 3.6.1.7), encoded by ERR2221186.contigs.RAST.CDS.857. KEGG R01515; MetaNetX MNXR95410.
- 3-Phospho-D-glycerate + ATP <-> 3-Phospho-D-glyceroyl phosphate + ADP in the cytosol. Phosphoglycerate Kinase (EC 2.7.2.3), encoded by ERR2221186.contigs.RAST.CDS.1743. Rhea 14804; KEGG R01512; MetaNetX MNXR102538.
- D-Glycerate 2-phosphate <-> 3-Phospho-D-glycerate in the cytosol. Phosphoglycerate Mutase (EC 5.4.2.1, 5.4.2.11, 5.4.2.12), encoded by ERR2221186.contigs.RAST.CDS.173 or ERR2221186.contigs.RAST.CDS.1745. Rhea 15904; KEGG R01518; MetaNetX MNXR102547.
- D-Fructose 1,6-bisphosphate + H2O -> D-Fructose 6-phosphate + phosphate in the cytosol. Fructose-Bisphosphatase (EC 3.1.3.11), encoded by ERR2221186.contigs.RAST.CDS.1502. MetaNetX MNXR99465.
- D-Glucose 6-phosphate <-> D-Fructose 6-phosphate in the cytosol. Glucose-6-Phosphate Isomerase (EC 5.3.1.9), encoded by ERR2221186.contigs.RAST.CDS.184. MetaNetX MNXR102535.
- D-Glucose 1-phosphate <-> D-Glucose 6-phosphate in the cytosol. Phosphoglucomutase (EC 5.4.2.2, 5.4.2.5, 5.4.2.8), no gene assigned. KEGG R08639; MetaNetX MNXR102548.
- H2O + Salicin 6-phosphate -> 2-(Hydroxymethyl)phenol + beta-D-glucose 6-phosphate in the cytosol. Salicin 6 phosphate glucohydrolase (EC 3.2.1.86), encoded by ERR2221186.contigs.RAST.CDS.2616 or ERR2221186.contigs.RAST.CDS.1419. MetaNetX MNXR54928.
- Arbutin 6-phosphate + H2O -> D-Glucose 6-phosphate + Hydroquinone in the cytosol. Arbutin 6-phosphate glucohydrolase (EC 3.2.1.86), encoded by ERR2221186.contigs.RAST.CDS.2616 or ERR2221186.contigs.RAST.CDS.1419. MetaNetX MNXR80352.
- Arbutin 6-phosphate + H2O -> beta-D-glucose 6-phosphate + Hydroquinone in the cytosol. Arbutin 6-phosphate glucohydrolase (EC 3.2.1.86), encoded by ERR2221186.contigs.RAST.CDS.1419 or ERR2221186.contigs.RAST.CDS.2616. MetaNetX MNXR79708.
- Ethanol + NAD+ <-> Acetaldehyde + H+ + NADH in the cytosol. alcohol dehydrogenase (ethanol) (EC 1.1.1.1, 1.1.1.71), encoded by ERR2221186.contigs.RAST.CDS.557 or ERR2221186.contigs.RAST.CDS.2154 or ERR2221186.contigs.RAST.CDS.1625 or ERR2221186.contigs.RAST.CDS.33. Rhea 25293; KEGG R00754; MetaNetX MNXR95725.
- Acetaldehyde + H2O + NAD+ -> Acetate + 2 H+ + NADH in the cytosol. Aldehyde Dehydrogenase (Acetaldehyde, NAD) (EC 1.2.1.3, 1.2.1.5), encoded by ERR2221186.contigs.RAST.CDS.34. Rhea 25297; KEGG R00710; MetaNetX MNXR95749.
- Acetate + ATP + CoA -> Acetyl-CoA + AMP + Diphosphate in the cytosol. Acetyl Coenzyme A Synthetase (EC 6.2.1.1), no gene assigned. Rhea 23179; KEGG R00235; MetaNetX MNXR95413.
- 6-Phospho-beta-D-glucosyl-(1,4)-D-glucose + H2O -> D-Glucose 6-phosphate + D-glucose in the cytosol. 6-phospho-beta-glucosidase (EC 3.2.1.86), encoded by ERR2221186.contigs.RAST.CDS.1419 or ERR2221186.contigs.RAST.CDS.2616. MetaNetX MNXR93692.
- beta D-glucose <-> D-glucose in the cytosol. aldose 1-epimerase (glucose), reversible (EC 5.1.3.3), encoded by ERR2221186.contigs.RAST.CDS.729. MetaNetX MNXR93728.
- ATP + D-glucose -> ADP + D-Glucose 6-phosphate + H+ in the cytosol. Hexokinase (D-Glucose:ATP) (EC 2.7.1.1, 2.7.1.2), encoded by ERR2221186.contigs.RAST.CDS.1492. Rhea 17828; KEGG R00299; MetaNetX MNXR100612.
- D-Glycerate 2-phosphate <-> H2O + Phosphoenolpyruvate in the cytosol. Enolase (EC 4.2.1.11), encoded by ERR2221186.contigs.RAST.CDS.1675 or ERR2221186.contigs.RAST.CDS.607. Rhea 10167; KEGG R00658; MetaNetX MNXR97932.
- ADP + H+ + Phosphoenolpyruvate -> ATP + Pyruvate in the cytosol. Pyruvate Kinase (EC 2.7.1.40), encoded by ERR2221186.contigs.RAST.CDS.2174. Rhea 18160; KEGG R00200; MetaNetX MNXR103371.
- L-lactate + NAD+ <-> H+ + NADH + Pyruvate in the cytosol. L-Lactate Dehydrogenase (EC 1.1.1.27), encoded by ERR2221186.contigs.RAST.CDS.837. Rhea 23447; KEGG R00703; MetaNetX MNXR101040.
- ATP + phosphate + Pyruvate -> AMP + H+ + Phosphoenolpyruvate + Diphosphate in the cytosol. Pyruvate,phosphate dikinase. (EC 2.7.9.1), encoded by ERR2221186.contigs.RAST.CDS.1392. MetaNetX MNXR4389.
- ATP + H2O + Pyruvate -> AMP + 2 H+ + Phosphoenolpyruvate + phosphate in the cytosol. phosphoenolpyruvate synthase (EC 2.7.9.2), encoded by ERR2221186.contigs.RAST.CDS.1426. MetaNetX MNXR4414.
- ATP + D-Fructose 1-phosphate -> ADP + D-Fructose 1,6-bisphosphate + H+ in the cytosol. fructose-1-phosphate kinase (EC 2.7.1.56), encoded by ERR2221186.contigs.RAST.CDS.2556 and unknown gene. MetaNetX MNXR2301.
- ATP + D-Glucose 1-phosphate + H+ -> ADP alpha-D-glucoside(2-) + Diphosphate in the cytosol. glucose-1-phosphate adenylyltransferase (EC 2.7.7.27), encoded by ERR2221186.contigs.RAST.CDS.1121 and (ERR2221186.contigs.RAST.CDS.2529 or ERR2221186.contigs.RAST.CDS.2530 or ERR2221186.contigs.RAST.CDS.1122). MetaNetX MNXR33815.
- ATP + beta D-glucose -> ADP + beta-D-glucose 6-phosphate + H+ in the cytosol. ATPD-glucose 6-phosphotransferase (EC 2.7.1.1), encoded by ERR2221186.contigs.RAST.CDS.1492. MetaNetX MNXR5673.
- dihydrolipoamide + NAD+ -> H+ + lipoamide + NADH in the cytosol. pyruvate dehydrogenase (dihydrolipoamide dehydrogenase) (EC 1.8.1.4), encoded by ERR2221186.contigs.RAST.CDS.1338. MetaNetX MNXR55548.
- ATP + D-Tagatose 6-phosphate -> ADP + H+ + D-Tagatose 1,6-biphosphate in the cytosol. Phosphofructokinase (EC 2.7.1.11), encoded by (ERR2221186.contigs.RAST.CDS.2556 and unknown gene) or (ERR2221186.contigs.RAST.CDS.2548 or ERR2221186.contigs.RAST.CDS.798 or ERR2221186.contigs.RAST.CDS.2519 or ERR2221186.contigs.RAST.CDS.1969). MetaNetX MNXR4173.
- D-Glyceraldehyde + H2O + NAD+ <-> D-glycerate + 2 H+ + NADH in the cytosol. D-Glyceraldehyde:NAD+ Oxidoreductase Ec:1.2.1.3, encoded by ERR2221186.contigs.RAST.CDS.34. MetaNetX MNXR2740.

Genes: ERR2221186.contigs.RAST.CDS.1419, ERR2221186.contigs.RAST.CDS.2616, ERR2221186.contigs.RAST.CDS.857, ERR2221186.contigs.RAST.CDS.557, ERR2221186.contigs.RAST.CDS.2154, ERR2221186.contigs.RAST.CDS.1625, ERR2221186.contigs.RAST.CDS.33, ERR2221186.contigs.RAST.CDS.34, ERR2221186.contigs.RAST.CDS.1675, ERR2221186.contigs.RAST.CDS.607, ERR2221186.contigs.RAST.CDS.311, ERR2221186.contigs.RAST.CDS.2273, ERR2221186.contigs.RAST.CDS.1502, ERR2221186.contigs.RAST.CDS.2556, ERR2221186.contigs.RAST.CDS.184, ERR2221186.contigs.RAST.CDS.729, ERR2221186.contigs.RAST.CDS.1742, ERR2221186.contigs.RAST.CDS.523, ERR2221186.contigs.RAST.CDS.1121, ERR2221186.contigs.RAST.CDS.2529, ERR2221186.contigs.RAST.CDS.2530, ERR2221186.contigs.RAST.CDS.1122, ERR2221186.contigs.RAST.CDS.1492, ERR2221186.contigs.RAST.CDS.837, ERR2221186.contigs.RAST.CDS.1338, ERR2221186.contigs.RAST.CDS.2519, ERR2221186.contigs.RAST.CDS.1969, ERR2221186.contigs.RAST.CDS.2548, ERR2221186.contigs.RAST.CDS.798, ERR2221186.contigs.RAST.CDS.1743, ERR2221186.contigs.RAST.CDS.173, ERR2221186.contigs.RAST.CDS.1745, ERR2221186.contigs.RAST.CDS.1392, ERR2221186.contigs.RAST.CDS.1426, ERR2221186.contigs.RAST.CDS.2174, ERR2221186.contigs.RAST.CDS.1744, ERR2221186.contigs.RAST.CDS.334, ERR2221186.contigs.RAST.CDS.2252